Organism: Fictibacillus phosphorivorans. Proteins placed by automatic annotation (unreviewed entries).

Sub-pathway: propanoate from L-threonine
Step 1 of 4: threonine ammonia-lyase (EC 4.3.1.19). Genes: ABE65_015125 (A0A160IPI5), AWM68_10065 (A0A163Q2Q7)
  L-threonine = 2-oxobutanoate + NH4(+) [RHEA:22108]

Pathway: L-threonine degradation via propanoate pathway (amino-acid degradation) in Fictibacillus phosphorivorans.
